Cyanoamino acid metabolism - Caldicellulosiruptor kronotskyensis
KEGG pathway ckn00460
Organism: Caldicellulosiruptor kronotskyensis (Prokaryotes > Bacteria > other Bacillota > Caldicellulosiruptor)
Genes are placed on KEGG's reference pathway by orthology. The organism may not use every step.
Class: Metabolism > Metabolism of other amino acids

Reactions:
* Dhurrin => (S)-4-Hydroxymandelonitrile. Dhurrin + H2O <=> (S)-4-Hydroxymandelonitrile + beta-D-Glucose (R10035, EC 3.2.1.21). Catalysed by beta-glucosidase: Calkro_0181; beta-glucosidase: Calkro_2176.
* Glycine <=> L-Serine. 5,10-Methylenetetrahydrofolate + Glycine + H2O <=> Tetrahydrofolate + L-Serine (R00945, EC 2.1.2.1). Catalysed by glycine hydroxymethyltransferase: Calkro_1634.
* Prunasin => Mandelonitrile. Prunasin + H2O <=> Mandelonitrile + D-Glucose (R02558, EC 3.2.1.21). Catalysed by beta-glucosidase: Calkro_0181; beta-glucosidase: Calkro_2176.
* Amygdalin => Prunasin. Prunasin + D-Glucose <=> Amygdalin + H2O (R02985, EC 3.2.1.21). Catalysed by beta-glucosidase: Calkro_0181; beta-glucosidase: Calkro_2176.
* Lotaustralin => (2R)-2-Hydroxy-2-methylbutanenitrile. Lotaustralin + H2O <=> (2R)-2-Hydroxy-2-methylbutanenitrile + beta-D-Glucose (R10039, EC 3.2.1.21). Catalysed by beta-glucosidase: Calkro_0181; beta-glucosidase: Calkro_2176.
* Linamarin => Acetone cyanohydrin. Linamarin + H2O <=> Acetone cyanohydrin + beta-D-Glucose (R10040, EC 3.2.1.21). Catalysed by beta-glucosidase: Calkro_0181; beta-glucosidase: Calkro_2176.
